# RNA processing > pre-RNA splicing > U2-type-intron-specific major spliceosome > U6-associated LSm accessory ribonucleoprotein complex > component LSm3

Organism: Beta vulgaris subsp. vulgaris
Source: MapMan bin assignment (MapMan store resource 534)

Genes assigned to this bin (1):
- bv1_011490_enaf

Identifier: 16.1.1.7.3
Parent bin: RNA processing > pre-RNA splicing > U2-type-intron-specific major spliceosome > U6-associated LSm accessory ribonucleoprotein complex
